Other types of O-glycan biosynthesis - Callorhinchus milii (elephant shark)
KEGG pathway cmk00514
Organism: Callorhinchus milii (elephant shark) (Eukaryotes > Animals > other Vertebrates > Cartilaginous fishes)
Genes are placed on KEGG's reference pathway by orthology. The organism may not use every step.
Class: Metabolism > Glycan biosynthesis and metabolism

O-linked glycosylation is the attachment of monosaccharides to the hydroxyl groups of amino acids, mostly serine and threonine, and is found in eukaryotes, archaea and bacteria. O-glycans exhibit diverse types of modifications where the innermost monosaccharide is N-acetylgalactosamine (map00512), mannose in mammals (map00515), and others (this map) including N-acetylglucosamine, fucose, glucose, galactose, mannose in yeast and arabinose in plants.

Reactions
UDP-alpha-D-galactose + Procollagen 5-hydroxy-L-lysine <=> UDP + 5-(D-Galactosyloxy)-L-lysine-procollagen (R03380, EC 2.4.1.50). Catalysed by collagen beta-1,O-galactosyltransferase: colgalt2b (103180076), cercam (103183070), colgalt1b (103172022).
UDP-N-acetyl-D-galactosamine + [Protein]-L-serine <=> UDP + Tn antigen (R05907, EC 2.4.1.41). Catalysed by polypeptide N-acetylgalactosaminyltransferase: galnt3 (103176360), galnt13 (103176411), 103176570, 103175071, galnt16 (103178463), 103178486, galnt7 (103180231), galntl6 (103180232), 103181277, galnt1 (103181177), galnt14 (103181644), galnt11 (103189432), galnt2 (103189148), 103189984, galnt4 (103186345), galnt12 (103186346), 103186358, galnt17 (103188453), galnt9 (103183979), 103183707.
UDP-D-galactose + Tn antigen <=> UDP + Thomsen-Friedenreich antigen (R05908, EC 2.4.1.122). Catalysed by glycoprotein-N-acetylgalactosamine 3-beta-galactosyltransferase: 103183841, c1galt1a (103185987), c1galt1lb (103173764); C1GALT1-specific chaperone 1: c1galt1c1 (103178564).
Dolichyl phosphate D-mannose + [Protein]-L-serine <=> Dolichyl phosphate + G13027 (R07620, EC 2.4.1.109). Catalysed by dolichyl-phosphate-mannose-protein mannosyltransferase: pomt1 (103183034), pomt2 (103189968).
UDP-D-xylose + G13051 <=> UDP + G03532 (R09290, EC 2.4.2.42). Catalysed by UDP-D-xylose:beta-D-glucoside alpha-1,3-D-xylosyltransferase: 103179380, gxylt2 (103179794).
GDP-L-fucose + [Protein]-L-serine <=> GDP + G13052 (R09295, EC 2.4.1.221). Catalysed by peptide-O-fucosyltransferase: pofut2 (103176848).
UDP-N-acetyl-D-glucosamine + G13052 <=> UDP + G13053 (R09296, EC 2.4.1.222). Catalysed by fringe: rfng (103175474), lfng (103186827), 103189782.
CMP-N-acetylneuraminate + G13054 <=> CMP + G05914 (R09297, EC 2.4.3.6). Catalysed by N-acetyllactosaminide alpha-2,3-sialyltransferase (sialyltransferase 6): st3gal3a (103174609).
CMP-N-acetylneuraminate + G13054 <=> CMP + G10982 (R09298, EC 2.4.3.1). Catalysed by beta-galactoside alpha-2,6-sialyltransferase (sialyltransferase 1): 103174913; beta-galactoside alpha-2,6-sialyltransferase (sialyltransferase 2): st6gal2 (103172241).
UDP-D-galactose + G13053 <=> UDP + G13054 (R09299, EC 2.4.1.-). Catalysed by beta-1,4-galactosyltransferase 1: b4galt1l (103177647); beta-1,4-galactosyltransferase 2: 103181973, b4galt2 (103182791); beta-1,4-galactosyltransferase 3: 103184325.
UDP-N-acetyl-D-glucosamine + [Protein]-L-serine <=> UDP + G12573 (R09304, EC 2.4.1.255). Catalysed by protein O-GlcNAc transferase: 103189357; EGF domain-specific O-GlcNAc transferase: eogt (103179783).
UDP-D-glucose + [Protein]-L-serine <=> UDP + G13051 (R09315, EC 2.4.1.376). Catalysed by EGF-domain serine glucosyl/xylosyltransferase: poglut1 (103190449).
UDP-D-glucose + G13052 <=> UDP + G10981 (R09316, EC 2.4.1.-). Catalysed by UDP-glucose:O-linked fucose beta-1,3-glucosyltransferase: b3glcta (103177210).
UDP-D-xylose + G03532 <=> UDP + G10913 (R12637, EC 2.4.2.62). Catalysed by xylosyl alpha-1,3-xylosyltransferase: xxylt1 (103184429).
